Polypeptide chain elongation in Oleiharenicola lentus

Class: Protein biosynthesis. Proteins placed by automatic annotation (unreviewed entries).

Other members. Genes: efp (ESB00_13580, A0A4Q1CD07)
